A KEGG organism pathway
Organism: Herpetosiphon aurantiacus (Prokaryotes > Bacteria > Chloroflexota > Herpetosiphon)
Derived from the reference map by orthology, which does not show that the pathway is active here.

Reaction sequence 1:
(1) 5-Phospho-alpha-D-ribose 1-diphosphate + L-Glutamine => 5-Phosphoribosylamine. 5-Phosphoribosylamine + Diphosphate + L-Glutamate <=> L-Glutamine + 5-Phospho-alpha-D-ribose 1-diphosphate + H2O (R01072, EC 2.4.2.14). Catalysed by amidophosphoribosyltransferase: Haur_4571.
(2) 5-Phosphoribosylamine => 5'-Phosphoribosylglycinamide. ATP + 5-Phosphoribosylamine + Glycine <=> ADP + Orthophosphate + 5'-Phosphoribosylglycinamide (R04144, EC 6.3.4.13). Catalysed by phosphoribosylamine---glycine ligase: Haur_0946, Haur_4460.
(3) 5'-Phosphoribosylglycinamide => 5'-Phosphoribosyl-N-formylglycinamide. 10-Formyltetrahydrofolate + 5'-Phosphoribosylglycinamide <=> Tetrahydrofolate + 5'-Phosphoribosyl-N-formylglycinamide (R04325, EC 2.1.2.2). Catalysed by phosphoribosylglycinamide formyltransferase 1: Haur_0945.
(4) 5'-Phosphoribosyl-N-formylglycinamide => 2-(Formamido)-N1-(5'-phosphoribosyl)acetamidine. ATP + 5'-Phosphoribosyl-N-formylglycinamide + L-Glutamine + H2O <=> ADP + Orthophosphate + 2-(Formamido)-N1-(5'-phosphoribosyl)acetamidine + L-Glutamate (R04463, EC 6.3.5.3). Catalysed by phosphoribosylformylglycinamidine synthase subunit PurQ / glutaminase: Haur_3769; phosphoribosylformylglycinamidine synthase subunit PurSL: Haur_3772.
(5) 2-(Formamido)-N1-(5'-phosphoribosyl)acetamidine => Aminoimidazole ribotide. ATP + 2-(Formamido)-N1-(5'-phosphoribosyl)acetamidine <=> ADP + Orthophosphate + Aminoimidazole ribotide (R04208, EC 6.3.3.1). Catalysed by phosphoribosylformylglycinamidine cyclo-ligase: Haur_4855.
(6) Aminoimidazole ribotide => 5-Carboxyamino-1-(5-phospho-D-ribosyl)imidazole. ATP + Aminoimidazole ribotide + HCO3- <=> ADP + Orthophosphate + 5-Carboxyamino-1-(5-phospho-D-ribosyl)imidazole (R07404, EC 6.3.4.18). Catalysed by 5-(carboxyamino)imidazole ribonucleotide synthase: Haur_0895.
(7) 5-Carboxyamino-1-(5-phospho-D-ribosyl)imidazole <=> 1-(5-Phospho-D-ribosyl)-5-amino-4-imidazolecarboxylate (R07405, EC 5.4.99.18). Catalysed by 5-(carboxyamino)imidazole ribonucleotide mutase: Haur_0894.
(8) 1-(5-Phospho-D-ribosyl)-5-amino-4-imidazolecarboxylate <=> 1-(5'-Phosphoribosyl)-5-amino-4-(N-succinocarboxamide)-imidazole. ATP + 1-(5-Phospho-D-ribosyl)-5-amino-4-imidazolecarboxylate + L-Aspartate <=> ADP + Orthophosphate + 1-(5'-Phosphoribosyl)-5-amino-4-(N-succinocarboxamide)-imidazole (R04591, EC 6.3.2.6). Catalysed by phosphoribosylaminoimidazole-succinocarboxamide synthase: Haur_4835.
(9) 1-(5'-Phosphoribosyl)-5-amino-4-(N-succinocarboxamide)-imidazole <=> 1-(5'-Phosphoribosyl)-5-amino-4-imidazolecarboxamide. 1-(5'-Phosphoribosyl)-5-amino-4-(N-succinocarboxamide)-imidazole <=> Fumarate + 1-(5'-Phosphoribosyl)-5-amino-4-imidazolecarboxamide (R04559, EC 4.3.2.2). Catalysed by adenylosuccinate lyase: Haur_3246.
(10) 1-(5'-Phosphoribosyl)-5-amino-4-imidazolecarboxamide => 1-(5'-Phosphoribosyl)-5-formamido-4-imidazolecarboxamide. 10-Formyltetrahydrofolate + 1-(5'-Phosphoribosyl)-5-amino-4-imidazolecarboxamide <=> Tetrahydrofolate + 1-(5'-Phosphoribosyl)-5-formamido-4-imidazolecarboxamide (R04560, EC 2.1.2.3). Catalysed by phosphoribosylaminoimidazolecarboxamide formyltransferase / IMP cyclohydrolase: Haur_2746.
(11) 1-(5'-Phosphoribosyl)-5-formamido-4-imidazolecarboxamide <=> IMP. IMP + H2O <=> 1-(5'-Phosphoribosyl)-5-formamido-4-imidazolecarboxamide (R01127, EC 3.5.4.10). Catalysed by phosphoribosylaminoimidazolecarboxamide formyltransferase / IMP cyclohydrolase: Haur_2746.

Reaction sequence 2:
(1) IMP => Xanthosine 5'-phosphate. IMP + NAD+ + H2O <=> Xanthosine 5'-phosphate + NADH + H+ (R01130, EC 1.1.1.205). Catalysed by IMP dehydrogenase: Haur_1200.
(2) Xanthosine 5'-phosphate => GMP. ATP + Xanthosine 5'-phosphate + Ammonia <=> AMP + Diphosphate + GMP (R01230, EC 6.3.5.2). Catalysed by GMP synthase (glutamine-hydrolysing): Haur_3478. Alternatively: ATP + Xanthosine 5'-phosphate + L-Glutamine + H2O <=> AMP + Diphosphate + GMP + L-Glutamate (R01231, EC 6.3.5.2). Catalysed by GMP synthase (glutamine-hydrolysing): Haur_3478.
(3) GMP <=> GDP. ATP + GMP <=> ADP + GDP (R00332, EC 2.7.4.8). Catalysed by guanylate kinase: Haur_0619.
(4) GDP <=> GTP. ATP + GDP <=> ADP + GTP (R00330, EC 2.7.4.6). Catalysed by nucleoside-diphosphate kinase: Haur_4224.

Reaction sequence 3:
(1) IMP => N6-(1,2-Dicarboxyethyl)-AMP. GTP + IMP + L-Aspartate <=> GDP + Orthophosphate + N6-(1,2-Dicarboxyethyl)-AMP (R01135, EC 6.3.4.4). Catalysed by adenylosuccinate synthase: Haur_4594.
(2) N6-(1,2-Dicarboxyethyl)-AMP => AMP. N6-(1,2-Dicarboxyethyl)-AMP <=> Fumarate + AMP (R01083, EC 4.3.2.2). Catalysed by adenylosuccinate lyase: Haur_3246.
(3) AMP <=> ADP. ATP + AMP <=> 2 ADP (R00127, EC 2.7.4.3). Catalysed by adenylate kinase: Haur_4408, Haur_4935.
(4) ADP <=> ATP. ATP + NDP <=> ADP + Nucleoside triphosphate (R00331, EC 2.7.4.6). Catalysed by nucleoside-diphosphate kinase: Haur_4224.

Reaction sequence 4:
(1) ADP => dADP. dADP + Thioredoxin disulfide + H2O <=> Thioredoxin + ADP (R02017, EC 1.17.4.1). Catalysed by ribonucleoside-diphosphate reductase alpha chain: Haur_2575; ribonucleoside-diphosphate reductase beta chain: Haur_2574.
(2) dADP <=> dATP. ATP + dADP <=> ADP + dATP (R01137, EC 2.7.4.6). Catalysed by nucleoside-diphosphate kinase: Haur_4224.
(3) New starting compound: GDP => dGDP. dGDP + Thioredoxin disulfide + H2O <=> GDP + Thioredoxin (R02019, EC 1.17.4.1). Catalysed by ribonucleoside-diphosphate reductase alpha chain: Haur_2575; ribonucleoside-diphosphate reductase beta chain: Haur_2574.
(4) dGDP <=> dGTP. ATP + dGDP <=> ADP + dGTP (R01857, EC 2.7.4.6). Catalysed by nucleoside-diphosphate kinase: Haur_4224.
(5) New starting compound: CDP => dCDP. dCDP + Thioredoxin disulfide + H2O <=> Thioredoxin + CDP (R02024, EC 1.17.4.1). Catalysed by ribonucleoside-diphosphate reductase alpha chain: Haur_2575; ribonucleoside-diphosphate reductase beta chain: Haur_2574.
(6) dCDP => dCTP. ATP + dCDP <=> ADP + dCTP (R02326, EC 2.7.4.6). Catalysed by nucleoside-diphosphate kinase: Haur_4224.
(7) New starting compound: UDP => dUDP. dUDP + Thioredoxin disulfide + H2O <=> Thioredoxin + UDP (R02018, EC 1.17.4.1). Catalysed by ribonucleoside-diphosphate reductase alpha chain: Haur_2575; ribonucleoside-diphosphate reductase beta chain: Haur_2574.
(8) dUDP => dUTP. ATP + dUDP <=> ADP + dUTP (R02331, EC 2.7.4.6). Catalysed by nucleoside-diphosphate kinase: Haur_4224.

Reaction sequence 5 (genes listed for only part of it):
(1) AMP => IMP. Reaction R00181. No gene is listed for this step.
(2) IMP => Inosine. IMP + H2O <=> Inosine + Orthophosphate (R01126, EC 3.1.3.5). Catalysed by 5'-nucleotidase: Haur_2149; 5'-nucleotidase: Haur_3370; 5'/3'-nucleotidase: Haur_4690.
(3) From the substrate of step 1: AMP => Adenosine. AMP + H2O <=> Adenosine + Orthophosphate (R00183, EC 3.1.3.5). Catalysed by 5'-nucleotidase: Haur_2149; 5'-nucleotidase: Haur_3370; 5'/3'-nucleotidase: Haur_4690.
(4) Adenosine => Inosine. Adenosine + H2O <=> Inosine + Ammonia (R01560, EC 3.5.4.4). Catalysed by adenosine deaminase: Haur_2797; purine-nucleoside/S-methyl-5'-thioadenosine phosphorylase / adenosine deaminase: Haur_1551, Haur_3725.
(5) Inosine <=> Hypoxanthine. Inosine + Orthophosphate <=> Hypoxanthine + alpha-D-Ribose 1-phosphate (R01863, EC 2.4.2.1). Catalysed by purine-nucleoside phosphorylase: Haur_2710; purine-nucleoside/S-methyl-5'-thioadenosine phosphorylase / adenosine deaminase: Haur_1551, Haur_3725.
(6) Hypoxanthine => Xanthine. Reaction R01768 or R01769. No gene is listed for this step.
(7) Xanthine => Urate. Reaction R02103 or R02107. No gene is listed for this step.

Reaction sequence 6 (genes listed for only part of it):
(1) GMP => Guanosine. GMP + H2O <=> Guanosine + Orthophosphate (R01227, EC 3.1.3.5). Catalysed by 5'-nucleotidase: Haur_2149; 5'-nucleotidase: Haur_3370; 5'/3'-nucleotidase: Haur_4690.
(2) Guanosine <=> Guanine. Guanosine + Orthophosphate <=> Guanine + alpha-D-Ribose 1-phosphate (R02147, EC 2.4.2.1). Catalysed by purine-nucleoside phosphorylase: Haur_2710; purine-nucleoside/S-methyl-5'-thioadenosine phosphorylase / adenosine deaminase: Haur_1551, Haur_3725.
(3) Guanine => Xanthine. Reaction R01676. No gene is listed for this step.
(4) Xanthine => Urate. Reaction R02103 or R02107. No gene is listed for this step.

Further reactions:
D-Ribose 5-phosphate => 5-Phospho-alpha-D-ribose 1-diphosphate. ATP + D-Ribose 5-phosphate <=> AMP + 5-Phospho-alpha-D-ribose 1-diphosphate (R01049, EC 2.7.6.1). Catalysed by ribose-phosphate pyrophosphokinase: Haur_2621, Haur_4488.
1-(5'-Phosphoribosyl)-5-amino-4-imidazolecarboxamide <=> 5-Amino-4-imidazolecarboxyamide. 1-(5'-Phosphoribosyl)-5-amino-4-imidazolecarboxamide + Diphosphate <=> 5-Amino-4-imidazolecarboxyamide + 5-Phospho-alpha-D-ribose 1-diphosphate (R04378, EC 2.4.2.7). Catalysed by adenine phosphoribosyltransferase: Haur_4379.
Hypoxanthine => IMP. IMP + Diphosphate <=> Hypoxanthine + 5-Phospho-alpha-D-ribose 1-diphosphate (R01132, EC 2.4.2.8). Catalysed by hypoxanthine phosphoribosyltransferase: Haur_3028.
Adenine <=> Deoxyadenosine. Deoxyadenosine + Orthophosphate <=> Adenine + 2-Deoxy-D-ribose 1-phosphate (R02557, EC 2.4.2.1). Catalysed by purine-nucleoside phosphorylase: Haur_2710.
Deoxyadenosine => dAMP. ATP + Deoxyadenosine <=> ADP + dAMP (R02089, EC 2.7.1.76). Catalysed by deoxyadenosine/deoxycytidine kinase: Haur_0342, Haur_4894.
dAMP <=> dADP. ATP + dAMP <=> ADP + dADP (R01547, EC 2.7.4.3). Catalysed by adenylate kinase: Haur_4408, Haur_4935.
dAMP <=> Deoxyadenosine. dAMP + H2O <=> Deoxyadenosine + Orthophosphate (R02088, EC 3.1.3.5). Catalysed by 5'-nucleotidase: Haur_2149; 5'-nucleotidase: Haur_3370; 5'/3'-nucleotidase: Haur_4690.
Deoxyadenosine => Deoxyinosine. Deoxyadenosine + H2O <=> Deoxyinosine + Ammonia (R02556, EC 3.5.4.4). Catalysed by adenosine deaminase: Haur_2797.
Deoxyinosine <=> Hypoxanthine. Deoxyinosine + Orthophosphate <=> Hypoxanthine + 2-Deoxy-D-ribose 1-phosphate (R02748, EC 2.4.2.1). Catalysed by purine-nucleoside phosphorylase: Haur_2710.
AMP <=> Adenine. AMP + Diphosphate <=> Adenine + 5-Phospho-alpha-D-ribose 1-diphosphate (R00190, EC 2.4.2.7). Catalysed by adenine phosphoribosyltransferase: Haur_4379.
Adenosine <=> AMP. ATP + Adenosine <=> ADP + AMP (R00185, EC 2.7.1.20). Catalysed by adenosine kinase: Haur_2351.
Adenosine <=> Adenine. Adenosine + Orthophosphate <=> Adenine + alpha-D-Ribose 1-phosphate (R01561, EC 2.4.2.1). Catalysed by purine-nucleoside phosphorylase: Haur_2710; purine-nucleoside/S-methyl-5'-thioadenosine phosphorylase / adenosine deaminase: Haur_1551, Haur_3725.
Xanthine => Xanthosine 5'-phosphate. Xanthosine 5'-phosphate + Diphosphate <=> Xanthine + 5-Phospho-alpha-D-ribose 1-diphosphate (R02142, EC 2.4.2.8). Catalysed by hypoxanthine phosphoribosyltransferase: Haur_3028.
Xanthosine 5'-phosphate => Xanthosine. Xanthosine 5'-phosphate + H2O <=> Xanthosine + Orthophosphate (R02719, EC 3.1.3.5). Catalysed by 5'-nucleotidase: Haur_2149; 5'-nucleotidase: Haur_3370; 5'/3'-nucleotidase: Haur_4690.
Xanthosine <=> Xanthine. Xanthosine + Orthophosphate <=> Xanthine + alpha-D-Ribose 1-phosphate (R02297, EC 2.4.2.1). Catalysed by purine-nucleoside phosphorylase: Haur_2710.
Urea => HCO3- + Ammonia. Urea + 2 H2O <=> HCO3- + 2 Ammonia (R13420, EC 3.5.1.5). Catalysed by urease subunit alpha: Haur_2452; urease subunit beta: Haur_2453; urease subunit gamma: Haur_2454.
ADP => P1,P4-Bis(5'-adenosyl)tetraphosphate. ADP + ATP <=> Orthophosphate + P1,P4-Bis(5'-adenosyl)tetraphosphate (R00126, EC 2.7.7.53). Catalysed by ATP adenylyltransferase: Haur_2713.
ATP => 3',5'-Cyclic AMP. ATP <=> 3',5'-Cyclic AMP + Diphosphate (R00089, EC 4.6.1.1). Catalysed by adenylate cyclase: Haur_0605, Haur_0940, Haur_1077, Haur_1502, Haur_1610, Haur_2161, Haur_2252.
Guanine => GMP. GMP + Diphosphate <=> Guanine + 5-Phospho-alpha-D-ribose 1-diphosphate (R01229, EC 2.4.2.8). Catalysed by hypoxanthine phosphoribosyltransferase: Haur_3028.
dGTP => dGMP. dGTP + H2O <=> dGMP + Diphosphate (R01855, EC 3.6.1.-). Catalysed by XTP/dITP diphosphohydrolase: Haur_0950.
dGMP <=> Deoxyguanosine. dGMP + H2O <=> Deoxyguanosine + Orthophosphate (R01968, EC 3.1.3.5). Catalysed by 5'-nucleotidase: Haur_2149; 5'-nucleotidase: Haur_3370; 5'/3'-nucleotidase: Haur_4690.
dGMP <=> dGDP. ATP + dGMP <=> ADP + dGDP (R02090, EC 2.7.4.8). Catalysed by guanylate kinase: Haur_0619.
N6-Succino-2-amino-2'-deoxyadenylate => dZMP. N6-Succino-2-amino-2'-deoxyadenylate <=> dZMP + Fumarate (R12851, EC 4.3.2.2). Catalysed by adenylosuccinate lyase: Haur_3246.
dZMP => dZDP. dZMP + ATP <=> dZDP + ADP (R12852, EC 2.7.4.8). Catalysed by guanylate kinase: Haur_0619.
dZDP => dZTP. dZDP + ATP <=> dZTP + ADP (R12853, EC 2.7.4.6). Catalysed by nucleoside-diphosphate kinase: Haur_4224.
Deoxyguanosine <=> Guanine. Deoxyguanosine + Orthophosphate <=> Guanine + 2-Deoxy-D-ribose 1-phosphate (R01969, EC 2.4.2.1). Catalysed by purine-nucleoside phosphorylase: Haur_2710.
dGTP => Deoxyguanosine. dGTP + H2O <=> Deoxyguanosine + Triphosphate (R01856, EC 3.1.5.1). Catalysed by dGTPase: Haur_4685.
GTP => Guanosine 3'-diphosphate 5'-triphosphate. ATP + GTP <=> AMP + Guanosine 3'-diphosphate 5'-triphosphate (R00429, EC 2.7.6.5). Catalysed by GTP diphosphokinase / guanosine-3',5'-bis(diphosphate) 3'-diphosphatase: Haur_4475.
Guanosine 3'-diphosphate 5'-triphosphate <=> Guanosine 3',5'-bis(diphosphate). Guanosine 3'-diphosphate 5'-triphosphate + H2O <=> Guanosine 3',5'-bis(diphosphate) + Orthophosphate (R03409, EC 3.6.1.11, 3.6.1.40). Catalysed by exopolyphosphatase / guanosine-5'-triphosphate,3'-diphosphate pyrophosphatase: Haur_4617.
Guanosine 3',5'-bis(diphosphate) <=> GDP. Guanosine 3',5'-bis(diphosphate) + H2O <=> GDP + Diphosphate (R00336, EC 3.1.7.2). Catalysed by GTP diphosphokinase / guanosine-3',5'-bis(diphosphate) 3'-diphosphatase: Haur_4475.
GTP => 3',5'-Cyclic GMP. GTP <=> 3',5'-Cyclic GMP + Diphosphate (R00434, EC 4.6.1.1). Catalysed by adenylate cyclase: Haur_0605, Haur_0940, Haur_1077, Haur_1502, Haur_1610, Haur_2161, Haur_2252.
IDP <=> ITP. ATP + IDP <=> ADP + ITP (R00722, EC 2.7.4.6). Catalysed by nucleoside-diphosphate kinase: Haur_4224.
ITP => IMP. ITP + H2O <=> IMP + Diphosphate (R00720, EC 3.6.1.66). Catalysed by XTP/dITP diphosphohydrolase: Haur_0950.
alpha-D-Ribose 1-phosphate <=> D-Ribose 5-phosphate (R01057, EC 5.4.2.7). Catalysed by phosphopentomutase: Haur_2847.
XTP => Xanthosine 5'-phosphate. XTP + H2O <=> Xanthosine 5'-phosphate + Diphosphate (R02720, EC 3.6.1.66). Catalysed by XTP/dITP diphosphohydrolase: Haur_0950.
dIDP <=> dITP. ATP + dIDP <=> ADP + dITP (R03530, EC 2.7.4.6). Catalysed by nucleoside-diphosphate kinase: Haur_4224.
dITP => 2'-Deoxyinosine 5'-phosphate. dITP + H2O <=> 2'-Deoxyinosine 5'-phosphate + Diphosphate (R03531, EC 3.6.1.66). Catalysed by XTP/dITP diphosphohydrolase: Haur_0950.
2',3'-Cyclic AMP => 3'-AMP. 2',3'-Cyclic AMP + H2O <=> 3'-AMP (R03537, EC 3.1.4.16). Catalysed by 2',3'-cyclic-nucleotide 2'-phosphodiesterase / 3'-nucleotidase: Haur_4363.
3'-AMP => Adenosine. 3'-AMP + H2O <=> Adenosine + Orthophosphate (R01562, EC 3.1.3.6). Catalysed by 2',3'-cyclic-nucleotide 2'-phosphodiesterase / 3'-nucleotidase: Haur_4363; 5'/3'-nucleotidase: Haur_4690.
2',3'-Cyclic GMP => Guanosine 3'-phosphate. 2',3'-Cyclic GMP + H2O <=> Guanosine 3'-phosphate (R05135, EC 3.1.4.16). Catalysed by 2',3'-cyclic-nucleotide 2'-phosphodiesterase / 3'-nucleotidase: Haur_4363.
Guanosine 3'-phosphate => Guanosine. Guanosine 3'-phosphate + H2O <=> Guanosine + Orthophosphate (R02148, EC 3.1.3.6). Catalysed by 2',3'-cyclic-nucleotide 2'-phosphodiesterase / 3'-nucleotidase: Haur_4363; 5'/3'-nucleotidase: Haur_4690.
Sulfate => Adenylyl sulfate. ATP + Sulfate <=> Diphosphate + Adenylyl sulfate (R00529, EC 2.7.7.4). Catalysed by sulfate adenylyltransferase: Haur_1748.
Adenylyl sulfate => 3'-Phosphoadenylyl sulfate. ATP + Adenylyl sulfate <=> ADP + 3'-Phosphoadenylyl sulfate (R00509, EC 2.7.1.25). Catalysed by adenylylsulfate kinase: Haur_1747.
Adenylyl sulfate => P1,P4-Bis(5'-adenosyl)tetraphosphate. Adenylyl sulfate + ATP <=> Sulfate + P1,P4-Bis(5'-adenosyl)tetraphosphate (R01618, EC 2.7.7.53). Catalysed by ATP adenylyltransferase: Haur_2713.

Name of this pathway: Purine metabolism - Herpetosiphon aurantiacus
KEGG pathway hau00230
Class: Metabolism > Nucleotide metabolism

Modules complete in this genome:
De novo purine biosynthesis, PRPP + glutamine => IMP (M00048)
Adenine ribonucleotide biosynthesis, IMP => ADP,ATP (M00049)
Guanine ribonucleotide biosynthesis, IMP => GDP,GTP (M00050)
Deoxyribonucleotide biosynthesis, ADP/GDP/CDP/UDP => dATP/dGTP/dCTP/dUTP (M00053)
PRPP biosynthesis, ribose-5P => PRPP (M00005)
